Organism: Mus musculus (translated from human by orthology)

Regulation collected from pathway and interaction resources:
- Phosphorylation at Ser25 by Csnk2a1 [PhosphoSite]; Camk2a [PhosphoSite]
- Phosphorylation at Thr33 by Csnk2a1 [PhosphoSite]
- Phosphorylation at Ser47 by Prkaca [PhosphoSite]; Csnk2a1 [PhosphoSite]; Camk2a [PhosphoSite]
- Phosphorylation at Thr50 by Csnk2a1 [PhosphoSite]; Camk2a [PhosphoSite]
- Phosphorylation at Thr65 by Prkaca [PhosphoSite]
- Phosphorylation at Ser72 by Csnk2a1 [PhosphoSite]
- Phosphorylation at Ser105 by Prkaca [PhosphoSite]; Csnk2a1 [PhosphoSite]; Camk2a [PhosphoSite]
- Phosphorylation at Ser210 by Camk2a [PhosphoSite]
- Phosphorylation at Ser273 by Prkaca [KEA, PhosphoSite, SIGNOR, phosphoELM; PMID 11749379, 20151718]; Prkacb [SIGNOR; PMID 20151718]; Prkcd [SIGNOR; PMID 17075052]; Prkce [PhosphoSite]; Camk2a [PhosphoSite]; Prkx [PhosphoSite, phosphoELM]
- Phosphorylation at Ser282 by Prkaca [KEA, PhosphoSite, SIGNOR, phosphoELM; PMID 11749379, 20151718]; Prkacb [SIGNOR; PMID 20151718]; Prkcd [SIGNOR; PMID 17075052]; Csnk2a1 [PhosphoSite]; Camk2a [PhosphoSite]; Prkx [PhosphoSite, phosphoELM]
- Phosphorylation at Thr290 by Prkaca [PhosphoSite]; Camk2a [PhosphoSite]
- Phosphorylation at Ser302 by Prkaca [KEA, PhosphoSite, SIGNOR; PMID 11749379, 20151718]; Prkacb [SIGNOR; PMID 20151718]; Prkcd [PhosphoSite, SIGNOR; PMID 17075052]; Prkce [PhosphoSite]; Prkd1 [PhosphoSite]; Camk2a [PhosphoSite]; Camk2d [PhosphoSite]; Gsk3b [PhosphoSite]
- Phosphorylation at Ser307 by Prkaca [PhosphoSite, SIGNOR, phosphoELM; PMID 20151718]; Prkacb [SIGNOR; PMID 20151718]; Camk2a [PhosphoSite]; Prkx [PhosphoSite, phosphoELM]
- Phosphorylation at Ser327 by Csnk2a1 [PhosphoSite]
- Phosphorylation at Thr380 by Camk2a [PhosphoSite]
- Phosphorylation at Ser410 by Camk2a [PhosphoSite]

Target: Mybpc3
Identifier: O70468
Protein name: Myosin-binding protein C, cardiac-type